RNA processing > RNA modification > mRNA polyadenylation > Cleavage and Polyadenylation Specificity Factor (CPSF) complex > component Symplekin/Pta1
Glycine max, MapMan bin assignment (MapMan store resource 533)

Identifier: 16.2.2.2.9
Parent bin: RNA processing > RNA modification > mRNA polyadenylation > Cleavage and Polyadenylation Specificity Factor (CPSF) complex

Genes assigned to this bin (5):
LOC100810420, LOC100776979, LOC100789876, LOC100779360, glyma.u039600
